Organism: Homo sapiens
Evidence: text mining, prediction, high-throughput screens or automatic expansion of pathway diagrams; not curated as such by hand

Text-mined or predicted regulation:
Transcription factors without a cited paper, each regulates transcription of [this gene product]: CTCF, GATA3 [PAZAR, DoRothEA confidence D]

Intercellular roles and location: ecm, secreted

Target: PNLIPRP3
Identifier: Q17RR3
Protein name: Pancreatic lipase-related protein 3